Arginine and proline metabolism in Bipolaris victoriae FI3
Subsystem of Bipolaris_victoriae_FI3_GCF_000527765.1-O--70.93649516531909 (zoey-rw/soil_microbe_GEMs), a genome-scale metabolic model of Bipolaris victoriae FI3. It holds 7 reactions and 4 genes.
The model file names no subsystems; reactions are grouped by the subsystem or pathway that their identifiers have in BiGG, VMH, KEGG or MetaCyc, so a group may be only a fragment of its pathway.

1. L-Ornithine:2-oxo-acid aminotransferase (2.6.1.13)
   2-oxoglutarate + L-ornithinium(1+) -> L-glutamic 5-semialdehyde zwitterion + L-glutamate  (cytosol)
   Genes: XP_014552271.1

2. spontaneous reaction
   L-glutamic 5-semialdehyde zwitterion <-> (S)-1-pyrroline-5-carboxylate + H2O + H+  (cytosol)

3. L-Proline:NAD+ 5-oxidoreductase (1.5.1.2)
   (S)-1-pyrroline-5-carboxylate + 2 H+ + NADH(2-) -> NAD(1-) + L-proline zwitterion  (cytosol)
   Genes: XP_014552874.1

4. Agmatine amidinohydrolase (3.5.3.11)
   agmatinium(2+) + H2O -> putrescine + Urea  (cytosol)
   Genes: XP_014553116.1 or XP_014559531.1

5. acetyl-CoA:putrescine N-acetyltransferase (2.3.1.57)
   acetyl-CoA(4-) + putrescine <-> N-acetylputrescinium(1+) + coenzyme A(4-) + H+  (cytosol)

6. N-Acetylputrescine acetylhydrolase (3.5.1.62)
   N-acetylputrescinium(1+) + H2O <-> acetate + putrescine  (cytosol)

7. putrescine:pyruvate aminotransferase (2.6.1.113)
   putrescine + pyruvate <-> 4-ammoniobutanal + L-alanine zwitterion  (cytosol)